A KEGG organism pathway
Organism: Pseudomonas tructae (Prokaryotes > Bacteria > other Gammaproteobacteria > Pseudomonas)
Genes are placed on KEGG's reference pathway by orthology. The organism may not use every step.

## Genes
  EXN22_06160: type III PLP-dependent enzyme [K01581; EC 4.1.1.17]
  petA (EXN22_22755): ubiquinol-cytochrome c reductase iron-sulfur subunit [K00411; EC 7.1.1.8]

The pathway described above: Efferocytosis - Pseudomonas tructae
KEGG pathway ptk04148
Class: Cellular Processes > Transport and catabolism
